One subsystem of AGORA2 Paenibacillus lactis 154, a genome-scale metabolic model of Paenibacillus lactis 154, version 2.01: 13 reactions and 23 genes.
Reactions are grouped by the subsystem they have in other AGORA2 strains.

1. Hexosaminidase, EC 3.2.1.52
   N,N-diacetylchitobiose + H2O ⇌ 2 N-acetyl-D-glucosamine  (cytoplasm)
   Genes: g.27495.CDS.1641 or g.27495.CDS.2603

2. N-Acetylglucosamine 2-Epimerase, EC 5.1.3.8
   N-acetyl-D-glucosamine ⇌ N-acetyl-D-mannosamine  (cytoplasm)
   Genes: g.27495.CDS.1174

3. UDP-N-acetyl-D-glucosamine 2-epimerase (Hydrolysis), EC 3.2.1.183, 5.1.3.14, 5.1.3.7
   H2O + UDP-N-acetyl-alpha-D-glucosamine(2-) ⇌ N-acetyl-D-mannosamine + H+ + UDP  (cytoplasm)
   Genes: g.27495.CDS.3209 or g.27495.CDS.1163 or g.27495.CDS.5082

4. N-acetylmannosamine 6-phosphate epimerase, EC 5.1.3.9
   N-acetyl-D-mannosamine 6-phosphate(2-) ⇌ N-acetyl-D-glucosamine 6-phosphate(2-)  (cytoplasm)
   Genes: g.27495.CDS.3420

5. Phosphoacetylglucosamine Mutase, EC 5.4.2.3
   N-acetyl-D-glucosamine 6-phosphate(2-) ⇌ N-Acetyl-D-glucosamine 1-phosphate  (cytoplasm)
   Genes: g.27495.CDS.4735

6. UDP-N-Acetylglucosamine Diphosphorylase, EC 2.7.7.23
   N-Acetyl-D-glucosamine 1-phosphate + H+ + UTP → Diphosphate + UDP-N-acetyl-alpha-D-glucosamine(2-)  (cytoplasm)
   Genes: 743719.3.5819_5_4.peg

7. UDP-N-acetylglucosamine 2-epimerase, EC 5.1.3.14
   UDP-N-acetyl-alpha-D-glucosamine(2-) ⇌ UDP-N-acetyl-D-mannosamine  (cytoplasm)
   Genes: g.27495.CDS.3209 or g.27495.CDS.1163 or g.27495.CDS.5082

8. beta-1,4-N-acetylmannosaminyltransferase, EC 2.4.1.187
   UDP-N-acetyl-D-mannosamine + Undecaprenyl diphospho N-acetyl-glucosamine ⇌ N-Acetyl-beta-D-mannosaminyl-1,4-N-acetyl-D- glucosaminyldiphosphoundecaprenol + H+ + UDP  (cytoplasm)
   Genes: g.27495.CDS.6163

9. UDP-N-Acetylglucosamine 4-Epimerase, EC 5.1.3.7
   UDP-N-acetyl-alpha-D-glucosamine(2-) ⇌ UDP-N-acetyl-D-galactosamine(2-)  (cytoplasm)
   Genes: g.27495.CDS.3264 or g.27495.CDS.1428 or g.27495.CDS.2436

10. UDP-N-acetylglucosamine 1-carboxyvinyltransferase (EC 2.5.1.7)
   Phosphoenolpyruvate + UDP-N-acetyl-alpha-D-glucosamine(2-) ⇌ phosphate + UDP-N-acetyl-3-O-(1-carboxyvinyl)-D-glucosamine  (cytoplasm)
   Genes: g.27495.CDS.6060 or g.27495.CDS.2721 or g.27495.CDS.1220

11. N-Acetylglucosamine-6-Phosphate Deacetylase, EC 3.5.1.25
   N-acetyl-D-glucosamine 6-phosphate(2-) + H2O → Acetate + D-Glucosamine 6-phosphate  (cytoplasm)
   Genes: g.27495.CDS.4479 or g.27495.CDS.4425 or g.27495.CDS.2919

12. Glucosamine-6-Phosphate Deaminase, EC 3.5.99.6
   D-Glucosamine 6-phosphate + H2O → D-Fructose 6-phosphate + Ammonium  (cytoplasm)
   Genes: g.27495.CDS.3253 or g.27495.CDS.4809

13. Glutamine-Fructose-6-Phosphate Transaminase, EC 2.6.1.16
   D-Fructose 6-phosphate + L-glutamine → D-Glucosamine 6-phosphate + L-glutamate  (cytoplasm)
   Genes: 743719.3.6153.peg or 743719.3.877.peg

Genes: g.27495.CDS.1174, g.27495.CDS.4735, g.27495.CDS.4479, g.27495.CDS.4425, g.27495.CDS.2919, g.27495.CDS.1641, g.27495.CDS.2603, g.27495.CDS.3420, g.27495.CDS.3253, g.27495.CDS.4809, 743719.3.6153.peg, 743719.3.877.peg, g.27495.CDS.6163, g.27495.CDS.3209, g.27495.CDS.1163, g.27495.CDS.5082, g.27495.CDS.3264, g.27495.CDS.1428, g.27495.CDS.2436, g.27495.CDS.6060, g.27495.CDS.2721, g.27495.CDS.1220, 743719.3.5819_5_4.peg

Subsystem: Aminosugar metabolism